Dimethylallyl diphosphate biosynthesis in Cohnella terricola

Class: Isoprenoid biosynthesis. Proteins placed by automatic annotation (unreviewed entries).

Sub-pathway: dimethylallyl diphosphate from (2E)-4-hydroxy-3-methylbutenyl diphosphate
Step 1 of 1: 4-hydroxy-3-methylbut-2-enyl diphosphate reductase (EC 1.17.7.4). Genes: ispH (FPZ45_16835, A0A559JEQ8)
  isopentenyl diphosphate + 2 oxidized [2Fe-2S]-[ferredoxin] + H2O = (2E)-4-hydroxy-3-methylbut-2-enyl diphosphate + 2 reduced [2Fe-2S]-[ferredoxin] + 2 H(+) [RHEA:24488]
  dimethylallyl diphosphate + 2 oxidized [2Fe-2S]-[ferredoxin] + H2O = (2E)-4-hydroxy-3-methylbut-2-enyl diphosphate + 2 reduced [2Fe-2S]-[ferredoxin] + 2 H(+) [RHEA:24825]
